# Multi-process regulation > Rop-GTPase regulatory system > GTPase interactive protein kinase (RBK/RRK)

Organism: Magnolia biondii
Source: MapMan bin assignment (PLAZA 5.0)

Genes assigned to this bin (4):
MBI16_g27568_MAGBIO MBI14_g07722_MAGBIO MBI18_g28251_MAGBIO MBI19_g44449_MAGBIO

Identifier: 27.4.7
Parent bin: Multi-process regulation > Rop-GTPase regulatory system
